Organism: Flaviflexus salsibiostraticola. Proteins placed by automatic annotation (unreviewed entries).

Sub-pathway: L-tryptophan from chorismate
Step 2 of 5: anthranilate phosphoribosyltransferase (EC 2.4.2.18). Genes: trpD (EJO69_01255, A0A3Q8WS82)
  N-(5-phospho-beta-D-ribosyl)anthranilate + diphosphate = 5-phospho-alpha-D-ribose 1-diphosphate + anthranilate [RHEA:11768]
Step 4 of 5: indole-3-glycerol-phosphate synthase (EC 4.1.1.48). Genes: trpC (EJO69_03200, A0A3Q8WSW4)
  1-(2-carboxyphenylamino)-1-deoxy-D-ribulose 5-phosphate + H(+) = (1S,2R)-1-C-(indol-3-yl)glycerol 3-phosphate + CO2 + H2O [RHEA:23476]
Step 5 of 5: tryptophan synthase (EC 4.2.1.20). Genes: trpA (EJO69_03190, A0A3Q8WSQ2), trpB (EJO69_03195, A0A3Q8WT29)
  (1S,2R)-1-C-(indol-3-yl)glycerol 3-phosphate + L-serine = D-glyceraldehyde 3-phosphate + L-tryptophan + H2O [RHEA:10532]

Pathway: L-tryptophan biosynthesis (amino-acid biosynthesis) in Flaviflexus salsibiostraticola.
